Ubiquinone biosynthesis in Rubrimonas cliftonensis

Class: Cofactor biosynthesis. Proteins placed by automatic annotation (unreviewed entries).

Member: 4-hydroxybenzoate polyprenyltransferase (EC 2.5.1.39). Genes: ubiA (SAMN05444370_11033, A0A1H4DHS6)
  all-trans-octaprenyl diphosphate + 4-hydroxybenzoate = 4-hydroxy-3-(all-trans-octaprenyl)benzoate + diphosphate [RHEA:27782]
Member: 2-methoxy-6-polyprenyl-1,4-benzoquinol methylase (EC 2.1.1.201); demethylmenaquinone methyltransferase (EC 2.1.1.163). Genes: ubiE (SAMN05444370_102240, A0A1H3X2G0)
  a 2-methoxy-6-(all-trans-polyprenyl)benzene-1,4-diol + S-adenosyl-L-methionine = a 5-methoxy-2-methyl-3-(all-trans-polyprenyl)benzene-1,4-diol + S-adenosyl-L-homocysteine + H(+) [RHEA:28286]
  a 2-demethylmenaquinol + S-adenosyl-L-methionine = a menaquinol + S-adenosyl-L-homocysteine + H(+) [RHEA:42640]
Member: 3-demethylubiquinol 3-O-methyltransferase (EC 2.1.1.64); 2-polyprenyl-6-hydroxyphenol methylase (EC 2.1.1.222). Genes: ubiG (SAMN05444370_106195, A0A1H4C540)
  a 3-demethylubiquinol + S-adenosyl-L-methionine = a ubiquinol + S-adenosyl-L-homocysteine + H(+) [RHEA:44380]
  a 3-(all-trans-polyprenyl)benzene-1,2-diol + S-adenosyl-L-methionine = a 2-methoxy-6-(all-trans-polyprenyl)phenol + S-adenosyl-L-homocysteine + H(+) [RHEA:31411]
Other members. Genes: SAMN05444370_102239 (A0A1H3X1Y5), SAMN05444370_10957 (A0A1H4D5L6), SAMN05444370_11822 (A0A1H4F4I8)
